(R)-pantothenate biosynthesis in Thermoflexibacter ruber

Class: Cofactor biosynthesis. Proteins placed by automatic annotation (unreviewed entries).

Sub-pathway: (R)-pantoate from 3-methyl-2-oxobutanoate
Step 1 of 2: 3-methyl-2-oxobutanoate hydroxymethyltransferase (EC 2.1.2.11). Genes: panB (SAMN04488541_100137, A0A1I2A8S5)
  (6R)-5,10-methylene-5,6,7,8-tetrahydrofolate + 3-methyl-2-oxobutanoate + H2O = 2-dehydropantoate + (6S)-5,6,7,8-tetrahydrofolate [RHEA:11824]

Sub-pathway: beta-alanine from L-aspartate
Step 1 of 1: aspartate 1-decarboxylase (EC 4.1.1.11). Genes: panD (SAMN04488541_10079, A0A1I2DGA6)
  L-aspartate + H(+) = beta-alanine + CO2 [RHEA:19497]

Sub-pathway: (R)-pantothenate from (R)-pantoate and beta-alanine
Step 1 of 1: pantoate--beta-alanine ligase (AMP-forming) (EC 6.3.2.1). Genes: panC (SAMN04488541_10078, A0A1I2DH34)
  (R)-pantoate + beta-alanine + ATP = (R)-pantothenate + AMP + diphosphate + H(+) [RHEA:10912]
